Tryptophan metabolism - Rhizobium esperanzae
KEGG pathway rez00380
Organism: Rhizobium esperanzae (Prokaryotes > Bacteria > Alphaproteobacteria > Rhizobium)
The steps and any description are KEGG's general ones. This genome's genes are matched to them by orthology.
Class: Metabolism > Amino acid metabolism

## Reactions
  3-Hydroxyanthranilate => Cinnavalininate. 2 3-Hydroxyanthranilate + 4 Oxygen <=> Cinnavalininate + 2 Superoxide + 2 Hydrogen peroxide + 2 H+ (R02670, EC 1.11.1.21). Catalysed by catalase-peroxidase: katG (AMJ99_PD00005).
  Indolepyruvate => Indole-3-acetaldehyde. Indolepyruvate <=> Indole-3-acetaldehyde + CO2 (R01974, EC 4.1.1.74). Catalysed by indolepyruvate decarboxylase: AMJ99_PD00527.
  Indole-3-acetaldehyde => Indole-3-acetate. Indole-3-acetaldehyde + NAD+ + H2O <=> Indole-3-acetate + NADH + H+ (R02678, EC 1.2.1.3). Catalysed by aldehyde dehydrogenase (NAD+): AMJ99_PD00437, AMJ99_PD00461.
  (Indol-3-yl)acetamide => Indole-3-acetate. (Indol-3-yl)acetamide + H2O <=> Indole-3-acetate + Ammonia (R03096, EC 3.5.1.4). Catalysed by amidase: AMJ99_PD00203.
  3-Indoleacetonitrile => (Indol-3-yl)acetamide. (Indol-3-yl)acetamide <=> 3-Indoleacetonitrile + H2O (R04020, EC 4.2.1.84). Catalysed by nitrile hydratase subunit alpha: nthA (AMJ99_CH02944); nitrile hydratase subunit beta: nthB (AMJ99_CH02943).
  3-Hydroxykynurenamine => 4,8-Dihydroxyquinoline. 3-Hydroxykynurenamine + Oxygen <=> 4,8-Dihydroxyquinoline + Ammonia + Hydrogen peroxide (R04907, EC 1.4.3.4). Catalysed by monoamine oxidase: AMJ99_PC00420.
  2-Oxoadipate => Glutaryl-CoA. 2-Oxoadipate + CoA + NAD+ <=> Glutaryl-CoA + CO2 + NADH + H+ (R01933, EC 1.2.1.-). Catalysed by dihydrolipoyl dehydrogenase: AMJ99_CH04160, lpdA (AMJ99_CH02079), lpdV (AMJ99_PA00091); 2-oxoglutarate dehydrogenase E2 component (dihydrolipoamide succinyltransferase): sucB (AMJ99_CH04165).
  Glutaryl-CoA => Crotonoyl-CoA. Glutaryl-CoA + Electron-transferring flavoprotein <=> Crotonoyl-CoA + Reduced electron-transferring flavoprotein + CO2 (R02488, EC 1.3.8.6). Catalysed by glutaryl-CoA dehydrogenase: gcdH (AMJ99_PC00284).
  Crotonoyl-CoA => (S)-3-Hydroxybutanoyl-CoA. (S)-3-Hydroxybutanoyl-CoA <=> Crotonoyl-CoA + H2O (R03026, EC 4.2.1.17). Catalysed by enoyl-CoA hydratase: fadB (AMJ99_CH00369); 3-hydroxyacyl-CoA dehydrogenase / enoyl-CoA hydratase / 3-hydroxybutyryl-CoA epimerase: fadJ (AMJ99_CH00573).
  (S)-3-Hydroxybutanoyl-CoA => Acetoacetyl-CoA. (S)-3-Hydroxybutanoyl-CoA + NAD+ <=> Acetoacetyl-CoA + NADH + H+ (R01975, EC 1.1.1.35). Catalysed by 3-hydroxyacyl-CoA dehydrogenase / enoyl-CoA hydratase / 3-hydroxybutyryl-CoA epimerase: fadJ.
  Acetoacetyl-CoA => Acetyl-CoA. 2 Acetyl-CoA <=> CoA + Acetoacetyl-CoA (R00238, EC 2.3.1.9). Catalysed by acetyl-CoA C-acetyltransferase: vraB (AMJ99_PD00017), phbA (AMJ99_CH04296), AMJ99_PA00086, fadA (AMJ99_CH00572).
  5-Hydroxykynurenamine => 4,6-Dihydroxyquinoline. 5-Hydroxykynurenamine + H2O + Oxygen <=> 4,6-Dihydroxyquinoline + Ammonia + Hydrogen peroxide + H2O (R04908, EC 1.4.3.4). Catalysed by monoamine oxidase: AMJ99_PC00420.
  Serotonin => 5-Hydroxyindoleacetaldehyde. Serotonin + H2O + Oxygen <=> 5-Hydroxyindoleacetaldehyde + Ammonia + Hydrogen peroxide (R02908, EC 1.4.3.4). Catalysed by monoamine oxidase: AMJ99_PC00420.
  5-Hydroxyindoleacetaldehyde => 5-Hydroxyindoleacetate. 5-Hydroxyindoleacetaldehyde + NAD+ + H2O <=> 5-Hydroxyindoleacetate + H+ + NADH (R04903, EC 1.2.1.3). Catalysed by aldehyde dehydrogenase (NAD+): AMJ99_PD00437, AMJ99_PD00461.
  Tryptamine => Indole-3-acetaldehyde. Tryptamine + H2O + Oxygen <=> Indole-3-acetaldehyde + Ammonia + Hydrogen peroxide (R02173, EC 1.4.3.4). Catalysed by monoamine oxidase: AMJ99_PC00420.
